Organism: Umbelopsis isabellina. Proteins placed by automatic annotation (unreviewed entries).

Other members. Genes: INT43_001249 (A0A8H7PKA4)

Pathway: protein lipoylation via exogenous pathway (protein modification) in Umbelopsis isabellina.
